# Chromatin organisation > post-translational histone modification > histone lysine methylation > class-III histone methyltransferase (Trithorax)

Organism: Acer truncatum
Source: MapMan bin assignment (PLAZA 5.0)

Genes assigned to this bin (7):
Atru.chr11.1747, Atru.chr2.1744, Atru.chr4.1658, Atru.chr5.662, Atru.chr6.3118, Atru.chr6.3148, Atru.chr8.1208

Identifier: 12.3.3.4
Parent bin: Chromatin organisation > post-translational histone modification > histone lysine methylation
